Oxidoreductases: acting on the CH-NH group of donors (EC 1.5) in the metabolic network rhea_CLOD6 of Clostridioides difficile (strain 630) (Peptoclostridium difficile)

- methylenetetrahydrofolate dehydrogenase (NADP(+)): (6R)-5,10-methylene-5,6,7,8-tetrahydrofolate + NADP(+) <=> (6R)-5,10-methenyltetrahydrofolate + NADPH [generic compartment 1]. Genes: CD630_07200. EC 1.5.1.5
